Organism: Cellulosimicrobium cellulans F16. Proteins placed by automatic annotation (unreviewed entries).

Sub-pathway: glycine from L-serine
Step 1 of 1: glycine hydroxymethyltransferase (EC 2.1.2.1). Genes: glyA (M768_05935, A0A0M0FAE1)
  (6R)-5,10-methylene-5,6,7,8-tetrahydrofolate + glycine + H2O = (6S)-5,6,7,8-tetrahydrofolate + L-serine [RHEA:15481]

Pathway: glycine biosynthesis (amino-acid biosynthesis) in Cellulosimicrobium cellulans F16.
